Organism: Eucalyptus grandis
Source: MapMan bin assignment (PLAZA 5.0)

Ammonium transporter (6):
LOC104415351, LOC104432553, LOC104427354, LOC104414401, Eucgr.L03045, LOC104422394

Ammonium transporter (8):
- LOC104418008 (ammonium transporter 3 member 2)
- LOC104427934 (ammonium transporter 2 member 5)
- LOC104415959 (ammonium transporter 3 member 1)
- LOC104420780 (ammonium transporter 2 member 3)
- LOC104439381 (ammonium transporter 2 member 5)
- LOC104425115 (ammonium transporter 2 member 1)
- LOC104415962 (ammonium transporter 3 member 1)
- Eucgr.H04341

MapMan bin: Solute transport > channels > AMT family
Identifier: 24.3.4
Parent bin: Solute transport > channels
Child terms with annotated genes: Solute transport > channels > AMT family > ammonium transporter (AMT1) (6); Solute transport > channels > AMT family > ammonium transporter (AMT2/3) (8)
